Pathway: Selenocompound metabolism - Apilactobacillus kunkeei
KEGG pathway lku00450
Organism: Apilactobacillus kunkeei (Prokaryotes > Bacteria > Bacilli > Apilactobacillus)
Derived from the reference map by orthology, which does not show that the pathway is active here.
Class: Metabolism > Metabolism of other amino acids

## Reactions
L-Selenocysteine => L-Alanine + Hydrogen selenide. L-Selenocysteine + Reduced acceptor <=> Hydrogen selenide + L-Alanine + Acceptor (R03599, EC 4.4.1.16). Catalysed by cysteine desulfurase / selenocysteine lyase: APS55_02625.
L-Selenocystathionine => Selenohomocysteine. L-Selenocystathionine + H2O <=> Selenohomocysteine + Ammonia + Pyruvate (R04941, EC 4.4.1.13). Catalysed by cysteine-S-conjugate beta-lyase: APS55_02875.
Selenohomocysteine => L-Selenomethionine. Selenohomocysteine + 5-Methyltetrahydropteroyltri-L-glutamate <=> L-Selenomethionine + Tetrahydropteroyltri-L-glutamate (R09365, EC 2.1.1.14). Catalysed by 5-methyltetrahydropteroyltriglutamate--homocysteine methyltransferase: APS55_02860.
L-Selenomethionine => Selenomethionyl-tRNA(Met). ATP + L-Selenomethionine + tRNA(Met) <=> AMP + Diphosphate + Selenomethionyl-tRNA(Met) (R04773, EC 6.1.1.10). Catalysed by methionyl-tRNA synthetase: APS55_01365.
Selenite => Hydrogen selenide. Hydrogen selenide + 3 NADP+ + 3 H2O <=> Selenite + 3 NADPH + 5 H+ (R03596, EC 1.8.1.9). Catalysed by thioredoxin reductase (NADPH): APS55_00785.
Methylselenic acid => Methaneselenol. 2 NADPH + 2 H+ + Methylselenic acid <=> 2 NADP+ + 2 H2O + Methaneselenol (R09372, EC 1.8.1.9). Catalysed by thioredoxin reductase (NADPH): APS55_00785.
